A KEGG organism pathway
Organism: Kaistella jeonii (Prokaryotes > Bacteria > Bacteroidota > Kaistella)
The steps and any description are KEGG's general ones. This genome's genes are matched to them by orthology.

Reactions
* UDP-glucose <=> UDP-glucuronate. UDP-glucose + H2O + 2 NAD+ <=> UDP-glucuronate + 2 NADH + 2 H+ (R00286, EC 1.1.1.22). Catalysed by UDPglucose 6-dehydrogenase: tuaD_1 (NCTC13459_01800).
* D-Ribulose 5-phosphate <=> D-Xylulose 5-phosphate (R01529, EC 5.1.3.1). Catalysed by ribulose-phosphate 3-epimerase: rpe (NCTC13459_00625).

The pathway described above: Pentose and glucuronate interconversions - Kaistella jeonii
KEGG pathway cjg00040
Class: Metabolism > Carbohydrate metabolism
